Organism: Spirodela polyrhiza
Source: MapMan bin assignment (MapMan store resource 545)

Photophosphorylation (239):
spipo0g0003600, spipo0g0031300, spipo0g0039100, spipo0g0041700, spipo0g0045000, spipo0g0048100, spipo0g0061700, spipo0g0066500, spipo0g0109600, spipo0g0109700, spipo0g0109800, spipo0g0109900, spipo0g0110000, spipo0g0110400, spipo0g0110500, spipo0g0122900, spipo0g0132300, spipo0g0140500, spipo0g0140600, spipo0g0144500, spipo0g0144600, spipo0g0145200, spipo0g0153000, spipo0g0156100, spipo0g0178100,
spipo0g0179700, spipo0g0179800, spipo0g0186400, spipo0g0186500, spipo10g0017000, spipo10g0029400, spipo10g0029800, spipo11g0005400, spipo11g0014000, spipo11g0017200, spipo11g0024300, spipo11g0035500, spipo11g0039000, spipo11g0039900, spipo11g0046700, spipo11g0048600, spipo11g0049900, spipo11g0059900, spipo12g0003300, spipo12g0014200, spipo12g0041600, spipo12g0051900, spipo12g0066500, spipo13g0010400, spipo13g0011300,
spipo13g0051600, spipo14g0004400, spipo14g0018300, spipo14g0018600, spipo14g0041100, spipo14g0042400, spipo14g0051300, spipo14g0056900, spipo15g0006500, spipo15g0008300, spipo15g0040400, spipo16g0002300, spipo16g0008500, spipo16g0016800, spipo16g0039200, spipo16g0047200, spipo17g0005100, spipo17g0026100, spipo17g0043100, spipo17g0043800, spipo17g0046900, spipo19g0009000, spipo19g0019100, spipo19g0026100, spipo19g0027400,
spipo1g0013200, spipo1g0013400, spipo1g0025400, spipo1g0036500, spipo1g0063000, spipo1g0072900, spipo1g0076600, spipo1g0081400, spipo1g0097200, spipo1g0097300, spipo1g0105000, spipo1g0105100, spipo1g0106200, spipo1g0122400, spipo20g0004300, spipo20g0011500, spipo20g0012100, spipo20g0036700, spipo20g0037300, spipo21g0015500, spipo21g0042600, spipo22g0023700, spipo22g0035800, spipo22g0045300, spipo23g0025400,
spipo23g0028400, spipo23g0029600, spipo24g0008500, spipo24g0010800, spipo27g0005200, spipo27g0009500, spipo28g0025900, spipo29g0021000, spipo2g0010900, spipo2g0018300, spipo2g0019400, spipo2g0037000, spipo2g0040100, spipo2g0056100, spipo2g0058500, spipo2g0109700, spipo2g0114300, spipo2g0115100, spipo2g0118900, spipo32g0009500, spipo3g0006800, spipo3g0007000, spipo3g0020000, spipo3g0037200, spipo3g0052800,
spipo3g0061200, spipo3g0080000, spipo3g0081600, spipo3g0084600, spipo3g0085000, spipo3g0086600, spipo3g0099600, spipo3g0112500, spipo4g0001300, spipo4g0006100, spipo4g0007400, spipo4g0008800, spipo4g0013000, spipo4g0025100, spipo4g0050200, spipo4g0053500, spipo4g0069100, spipo4g0072400, spipo4g0077900, spipo4g0080300, spipo4g0089700, spipo4g0095100, spipo4g0114000, spipo4g0115200, spipo5g0019900,
spipo5g0027300, spipo5g0028300, spipo5g0039700, spipo5g0040000, spipo5g0041000, spipo5g0043900, spipo5g0064300, spipo5g0075000, spipo6g0007800, spipo6g0028700, spipo6g0034200, spipo6g0035100, spipo6g0036100, spipo6g0057600, spipo7g0005800, spipo7g0011400, spipo7g0036300, spipo7g0045700, spipo7g0050900, spipo7g0062500, spipo8g0009000, spipo8g0020200, spipo8g0021700, spipo8g0024400, spipo8g0026800,
spipo8g0045600, spipo8g0049700, spipo8g0057900, spipo8g0069800, spipo9g0001000, spipo9g0005100, spipo9g0011900, spipo9g0012300, spipo9g0016900, spipo9g0027600, spipo9g0032300, spipo9g0036800, spipo9g0045700, spipo9g0045900, spipo9g0056600, yp_004769610.1, yp_004769613.1, yp_004769614.1, yp_004769615.1, yp_004769616.1, yp_004769617.1, yp_004769618.1, yp_004769623.1, yp_004769624.1, yp_004769625.1,
yp_004769626.1, yp_004769627.1, yp_004769629.1, yp_004769630.1, yp_004769631.1, yp_004769633.1, yp_004769634.1, yp_004769635.1, yp_004769636.1, yp_004769637.1, yp_004769640.1, yp_004769641.1, yp_004769642.1, yp_004769643.1, yp_004769644.1, yp_004769645.1, yp_004769646.1, yp_004769647.1, yp_004769648.1, yp_004769649.1, yp_004769650.1, yp_004769654.1, yp_004769655.1, yp_004769656.1, yp_004769657.1,
yp_004769658.1, yp_004769659.1, yp_004769672.1, yp_004769676.1, yp_004769678.1, yp_004769679.1, yp_004769680.1, yp_004769681.1, yp_004769682.1, yp_004769683.1, yp_004769684.1, yp_004769685.1, yp_004769689.1, yp_009092044.1

Calvin cycle (43):
spipo2g0071300, spipo10g0010300, spipo23g0006200, spipo2g0030700, spipo11g0043100, spipo0g0148300, spipo16g0039200, spipo21g0001800, spipo11g0015500, spipo19g0027700, spipo7g0063900, spipo1g0088800, spipo12g0014200, spipo0g0117900, spipo23g0013400, spipo30g0006100, spipo5g0043900, spipo17g0014100, spipo4g0028200, spipo0g0069100, spipo22g0039000, spipo1g0025400, spipo0g0009300, spipo11g0016200, spipo12g0040500,
spipo14g0042700, spipo2g0036000, spipo13g0052200, spipo25g0001700, spipo17g0044800, spipo11g0057000, spipo14g0038700, spipo29g0002100, spipo17g0043100, spipo1g0062700, yp_004769638.1, spipo7g0070300, spipo0g0032100, spipo5g0039700, spipo3g0090700, spipo1g0054300, spipo22g0041900, spipo30g0009500

Photorespiration (20):
spipo0g0039000, spipo0g0129800, spipo11g0012500, spipo13g0020200, spipo13g0029600, spipo14g0048100, spipo15g0032200, spipo17g0001600, spipo25g0019300, spipo26g0004100, spipo26g0004200, spipo27g0002800, spipo2g0125300, spipo30g0006000, spipo3g0055400, spipo5g0038100, spipo6g0029900, spipo7g0041200, spipo8g0028600, spipo8g0036800

CAM/C4 (6):
spipo11g0064500, spipo14g0030900, spipo16g0053000, spipo18g0020200, spipo19g0008900, spipo1g0003700

Carbon dioxide-bicarbonate interconversion (2):
spipo4g0017000, spipo7g0035900

MapMan bin: Photosynthesis
Identifier: 1
Child terms with annotated genes: Photosynthesis > photophosphorylation (239); Photosynthesis > calvin cycle (43); Photosynthesis > photorespiration (20); Photosynthesis > CAM/C4 photosynthesis (6); Photosynthesis > carbon dioxide-bicarbonate interconversion (2)
